Molybdopterin biosynthesis in Aquiflexum balticum DSM 16537

Class: Cofactor biosynthesis. Proteins placed by automatic annotation (unreviewed entries).

Member: molybdopterin adenylyltransferase (EC 2.7.7.75). Genes: SAMN00777080_4061 (A0A1W2H957), SAMN00777080_4682 (A0A1W2HAV9)
  molybdopterin + ATP + H(+) = adenylyl-molybdopterin + diphosphate [RHEA:31331]
Member: molybdopterin molybdotransferase (EC 2.10.1.1). Genes: SAMN00777080_4882 (A0A1W2HBN3)
  adenylyl-molybdopterin + molybdate = Mo-molybdopterin + AMP + H(+) [RHEA:35047]
Member: GTP 3',8-cyclase (EC 4.1.99.22). Genes: SAMN00777080_4881 (A0A1W2HBE2)
  GTP + AH2 + S-adenosyl-L-methionine = (8S)-3',8-cyclo-7,8-dihydroguanosine 5'-triphosphate + 5'-deoxyadenosine + L-methionine + A + H(+) [RHEA:49576]
